Thiamine diphosphate biosynthesis in Cercocebus atys

Class: Cofactor biosynthesis. Proteins placed by automatic annotation (unreviewed entries).

Sub-pathway: thiamine diphosphate from thiamine
Step 1 of 1. Genes: ENSCATG00000031940.1 (A0A2K5LST1)
  thiamine + UTP = thiamine diphosphate + UMP + H(+) [RHEA:79423]
